Phosphatidylinositol signaling system - Ylistrum balloti (Ballot's saucer scallop)
KEGG pathway yba04070
Organism: Ylistrum balloti (Ballot's saucer scallop) (Eukaryotes > Animals > other Protostomes > Mollusks)
Derived from the reference map by orthology, which does not show that the pathway is active here.
Only part of this genome's gene assignments is listed here.
Class: Environmental Information Processing > Signal transduction

Reactions:
* 1D-myo-Inositol 3-phosphate => myo-Inositol. 1D-myo-Inositol 3-phosphate + H2O <=> myo-Inositol + Orthophosphate (R01187, EC 3.1.3.25). Catalysed by myo-inositol-1(or 4)-monophosphatase: 132556013; inositol-phosphate phosphatase / L-galactose 1-phosphate phosphatase / histidinol-phosphatase: 132564867.
* myo-Inositol + CDP-diacylglycerol => 1-Phosphatidyl-D-myo-inositol. CDP-diacylglycerol + myo-Inositol <=> CMP + 1-Phosphatidyl-D-myo-inositol (R01802, EC 2.7.8.11). Catalysed by CDP-diacylglycerol--inositol 3-phosphatidyltransferase: 132555546.
* 1-Phosphatidyl-D-myo-inositol => 1,2-Diacyl-sn-glycerol + Inositol 1-phosphate. 1-Phosphatidyl-D-myo-inositol + H2O <=> Inositol 1-phosphate + 1,2-Diacyl-sn-glycerol (R03332, EC 3.1.4.11). Catalysed by phosphatidylinositol phospholipase C, gamma-1: 132543625; phosphatidylinositol phospholipase C, delta: 132565645; phosphatidylinositol phospholipase C, epsilon: 132549598.
* Inositol 1-phosphate => myo-Inositol. Inositol 1-phosphate + H2O <=> myo-Inositol + Orthophosphate (R01185, EC 3.1.3.25). Catalysed by myo-inositol-1(or 4)-monophosphatase: 132556013; inositol-phosphate phosphatase / L-galactose 1-phosphate phosphatase / histidinol-phosphatase: 132564867.
* 1-Phosphatidyl-D-myo-inositol => 1-Phosphatidyl-1D-myo-inositol 4-phosphate. ATP + 1-Phosphatidyl-D-myo-inositol <=> ADP + 1-Phosphatidyl-1D-myo-inositol 4-phosphate (R03361, EC 2.7.1.67). Catalysed by phosphatidylinositol 4-kinase A: 132551809; phosphatidylinositol 4-kinase B: 132544818.
* 1-Phosphatidyl-1D-myo-inositol 4-phosphate => 1-Phosphatidyl-D-myo-inositol 4,5-bisphosphate. ATP + 1-Phosphatidyl-1D-myo-inositol 4-phosphate <=> ADP + 1-Phosphatidyl-D-myo-inositol 4,5-bisphosphate (R03469, EC 2.7.1.68). Catalysed by 1-phosphatidylinositol-4-phosphate 5-kinase: 132561412.
* 1-Phosphatidyl-D-myo-inositol 4,5-bisphosphate => D-myo-Inositol 1,4,5-trisphosphate + 1,2-Diacyl-sn-glycerol. 1-Phosphatidyl-D-myo-inositol 4,5-bisphosphate + H2O <=> D-myo-Inositol 1,4,5-trisphosphate + 1,2-Diacyl-sn-glycerol (R03435, EC 3.1.4.11). Catalysed by phosphatidylinositol phospholipase C, gamma-1: 132543625; phosphatidylinositol phospholipase C, delta: 132565645; phosphatidylinositol phospholipase C, epsilon: 132549598.
* 1D-myo-Inositol 1,4-bisphosphate => myo-Inositol 4-phosphate. 1D-myo-Inositol 1,3,4-trisphosphate + H2O <=> D-myo-Inositol 3,4-bisphosphate + Orthophosphate (R03427, EC 3.1.3.57). Catalysed by inositol polyphosphate 1-phosphatase: 132545436.
* myo-Inositol 4-phosphate => myo-Inositol. myo-Inositol 4-phosphate + H2O <=> myo-Inositol + Orthophosphate (R01186, EC 3.1.3.25). Catalysed by myo-inositol-1(or 4)-monophosphatase: 132556013; inositol-phosphate phosphatase / L-galactose 1-phosphate phosphatase / histidinol-phosphatase: 132564867.
* D-myo-Inositol 1,4,5-trisphosphate => 1D-myo-Inositol 1,3,4,5-tetrakisphosphate. ATP + D-myo-Inositol 1,4,5-trisphosphate <=> ADP + 1D-myo-Inositol 1,3,4,5-tetrakisphosphate (R03433, EC 2.7.1.127). Catalysed by 1D-myo-inositol-triphosphate 3-kinase: 132543774.
* 1D-myo-Inositol 1,3,4-trisphosphate => D-myo-Inositol 3,4-bisphosphate. 1D-myo-Inositol 1,4-bisphosphate + H2O <=> myo-Inositol 4-phosphate + Orthophosphate (R03393, EC 3.1.3.57). Catalysed by inositol polyphosphate 1-phosphatase: 132545436.
* 1D-myo-Inositol 1,3,4-trisphosphate => 1D-myo-Inositol 1,3,4,6-tetrakisphosphate. ATP + 1D-myo-Inositol 1,3,4-trisphosphate <=> ADP + 1D-myo-Inositol 1,3,4,6-tetrakisphosphate (R03429, EC 2.7.1.159). Catalysed by inositol-1,3,4-trisphosphate 5/6-kinase / inositol-tetrakisphosphate 1-kinase: 132551820.
* 1D-myo-Inositol 1,3,4,6-tetrakisphosphate => 1D-myo-Inositol 1,3,4,5,6-pentakisphosphate. ATP + 1D-myo-Inositol 1,3,4,6-tetrakisphosphate <=> ADP + 1D-myo-Inositol 1,3,4,5,6-pentakisphosphate (R03478, EC 2.7.1.140). Catalysed by inositol-polyphosphate multikinase: 132559832.
* 1D-myo-Inositol 1,3,4,5,6-pentakisphosphate => Phytic acid. Phytic acid + ADP <=> 1D-myo-Inositol 1,3,4,5,6-pentakisphosphate + ATP (R05202, EC 2.7.1.158). Catalysed by inositol-pentakisphosphate 2-kinase: 132559850.
* Phytic acid => 1-Diphosinositol pentakisphosphate. ATP + Phytic acid <=> ADP + 1-Diphosinositol pentakisphosphate (R05799, EC 2.7.4.24). Catalysed by inositol-hexakisphosphate/diphosphoinositol-pentakisphosphate 1-kinase: 132560189.
* 5-PP-InsP5 => 1D-myo-Inositol 1,5-bis(diphosphate) 2,3,4,6-tetrakisphosphate. ATP + 5-PP-InsP5 <=> ADP + 1D-myo-Inositol 1,5-bis(diphosphate) 2,3,4,6-tetrakisphosphate (R08964, EC 2.7.4.24). Catalysed by inositol-hexakisphosphate/diphosphoinositol-pentakisphosphate 1-kinase: 132560189.
* 1D-myo-Inositol 1,3,4-trisphosphate => D-myo-Inositol 1,3-bisphosphate. 1D-myo-Inositol 1,3,4-trisphosphate + H2O <=> D-myo-Inositol 1,3-bisphosphate + Orthophosphate (R10950, EC 3.1.3.66). Catalysed by inositol polyphosphate-4-phosphatase: 132550780.
* 1D-myo-Inositol 1,3,4,5-tetrakisphosphate => 1D-myo-Inositol 1,3,4,5,6-pentakisphosphate. ATP + 1D-myo-Inositol 1,3,4,5-tetrakisphosphate <=> ADP + 1D-myo-Inositol 1,3,4,5,6-pentakisphosphate (R10953, EC 2.7.1.151). Catalysed by inositol-polyphosphate multikinase: 132559832.
* D-myo-Inositol 1,4,5-trisphosphate => 1D-myo-Inositol 1,4,5,6-tetrakisphosphate. ATP + D-myo-Inositol 1,4,5-trisphosphate <=> ADP + 1D-myo-Inositol 1,4,5,6-tetrakisphosphate (R05800, EC 2.7.1.151). Catalysed by inositol-polyphosphate multikinase: 132559832.
* 1D-myo-Inositol 1,4,5,6-tetrakisphosphate => 1D-myo-Inositol 1,3,4,5,6-pentakisphosphate. ATP + 1D-myo-Inositol 1,4,5,6-tetrakisphosphate <=> ADP + 1D-myo-Inositol 1,3,4,5,6-pentakisphosphate (R05801, EC 2.7.1.151). Catalysed by inositol-polyphosphate multikinase: 132559832.
* 1-Phosphatidyl-D-myo-inositol 4,5-bisphosphate => 1-Phosphatidyl-1D-myo-inositol 4-phosphate. 1-Phosphatidyl-D-myo-inositol 4,5-bisphosphate + H2O <=> 1-Phosphatidyl-1D-myo-inositol 4-phosphate + Orthophosphate (R04404, EC 3.1.3.36). Catalysed by inositol polyphosphate 5-phosphatase INPP5B/F: 132543807; inositol polyphosphate 5-phosphatase INPP5E: 132562628; synaptojanin: 132558750.
* 1-Phosphatidyl-1D-myo-inositol 4-phosphate => 1-Phosphatidyl-1D-myo-inositol 3,4-bisphosphate. ATP + 1-Phosphatidyl-1D-myo-inositol 4-phosphate <=> ADP + 1-Phosphatidyl-1D-myo-inositol 3,4-bisphosphate (R05795, EC 2.7.1.154). Catalysed by phosphatidylinositol-4-phosphate 3-kinase: 132544890.
* 1-Phosphatidyl-1D-myo-inositol 3,4-bisphosphate => 1-Phosphatidyl-1D-myo-inositol 3-phosphate. D-myo-Inositol 3,4-bisphosphate + H2O <=> 1D-myo-Inositol 3-phosphate + Orthophosphate (R04372, EC 3.1.3.66). Catalysed by inositol polyphosphate-4-phosphatase: 132550780.
* 1-Phosphatidyl-1D-myo-inositol 3-phosphate => 1-Phosphatidyl-D-myo-inositol. 1-Phosphatidyl-1D-myo-inositol 3-phosphate + H2O <=> 1-Phosphatidyl-D-myo-inositol + Orthophosphate (R03363, EC 3.1.3.67). Catalysed by phosphatidylinositol-3,4,5-trisphosphate 3-phosphatase and dual-specificity protein phosphatase PTEN: 132551566.
* 1-Phosphatidyl-D-myo-inositol => 1-Phosphatidyl-1D-myo-inositol 3-phosphate. ATP + 1-Phosphatidyl-D-myo-inositol <=> ADP + 1-Phosphatidyl-1D-myo-inositol 3-phosphate (R03362, EC 2.7.1.137, 2.7.1.154). Catalysed by phosphatidylinositol 3-kinase: 132546952; phosphatidylinositol-4-phosphate 3-kinase: 132544890.
* 1-Phosphatidyl-1D-myo-inositol 3,5-bisphosphate => 1-Phosphatidyl-1D-myo-inositol 5-phosphate. 1-Phosphatidyl-1D-myo-inositol 3,5-bisphosphate + H2O <=> 1-Phosphatidyl-1D-myo-inositol 5-phosphate + Orthophosphate (R10928, EC 3.1.3.95). Catalysed by myotubularin-related protein 1/2: 132562214; myotubularin-related protein 3/4: 132555946; myotubularin-related protein 6/7/8: 132563231; myotubularin-related protein 14: 132559958.
* 1-Phosphatidyl-1D-myo-inositol 5-phosphate => 1-Phosphatidyl-D-myo-inositol 4,5-bisphosphate. ATP + 1-Phosphatidyl-1D-myo-inositol 5-phosphate <=> ADP + 1-Phosphatidyl-D-myo-inositol 4,5-bisphosphate (R05803, EC 2.7.1.149). Catalysed by 1-phosphatidylinositol-5-phosphate 4-kinase: 132563257.
* Phosphatidylinositol-3,4,5-trisphosphate => 1-Phosphatidyl-D-myo-inositol 4,5-bisphosphate. Phosphatidylinositol-3,4,5-trisphosphate + H2O <=> 1-Phosphatidyl-D-myo-inositol 4,5-bisphosphate + Orthophosphate (R04513, EC 3.1.3.67). Catalysed by phosphatidylinositol-3,4,5-trisphosphate 3-phosphatase and dual-specificity protein phosphatase PTEN: 132551566.
* 1-Phosphatidyl-D-myo-inositol 4,5-bisphosphate => 1-Phosphatidyl-1D-myo-inositol 5-phosphate. 1-Phosphatidyl-D-myo-inositol 4,5-bisphosphate + H2O <=> 1-Phosphatidyl-1D-myo-inositol 5-phosphate + Orthophosphate (R08981, EC 3.1.3.78). Catalysed by phosphatidylinositol-4,5-bisphosphate 4-phosphatase: 132546454.
* Phosphatidylinositol-3,4,5-trisphosphate => 1-Phosphatidyl-1D-myo-inositol 3,4-bisphosphate. Phosphatidylinositol-3,4,5-trisphosphate + H2O <=> 1-Phosphatidyl-1D-myo-inositol 3,4-bisphosphate + Orthophosphate (R09827, EC 3.1.3.36, 3.1.3.86). Catalysed by inositol polyphosphate 5-phosphatase INPP5B/F: 132543807; phosphatidylinositol-3,4,5-trisphosphate 5-phosphatase 2: 132550580; inositol polyphosphate 5-phosphatase INPP5E: 132562628; synaptojanin: 132558750.
* 1-Phosphatidyl-1D-myo-inositol 4-phosphate => 1,2-Diacyl-sn-glycerol + 1D-myo-Inositol 1,4-bisphosphate. 1-Phosphatidyl-1D-myo-inositol 4-phosphate + H2O <=> 1D-myo-Inositol 1,4-bisphosphate + 1,2-Diacyl-sn-glycerol (R10952, EC 3.1.4.11). Catalysed by phosphatidylinositol phospholipase C, gamma-1: 132543625; phosphatidylinositol phospholipase C, delta: 132565645; phosphatidylinositol phospholipase C, epsilon: 132549598.
* 1-Phosphatidyl-1D-myo-inositol 4-phosphate => 1-Phosphatidyl-D-myo-inositol. 1-Phosphatidyl-1D-myo-inositol 4-phosphate + H2O <=> 1-Phosphatidyl-D-myo-inositol + Orthophosphate (R11680, EC 3.1.3.-). Catalysed by phosphatidylinositol 4-phosphatase: 132549444; phosphatidylinositol 4-phosphatase: 132558660.

Other genes on the map:
* 132543493: neo-calmodulin-like isoform X1 [K02183]
* 132543580: uncharacterized protein LOC132543580 [K02183]
* 132544802: calmodulin-like [K02183]
* 132551821: neo-calmodulin-like [K02183]
* 132545677: calcium-dependent protein kinase C-like [K02677; EC 2.7.11.13]
* 132546531: inositol 1,4,5-triphosphate receptor type 1 [K04958]
* 132556723: Golgi-resident PAP phosphatase [K15759; EC 3.1.3.7]
